Viral life cycle - HIV-1 - Ottowia testudinis
KEGG pathway otd03250
Organism: Ottowia testudinis (Prokaryotes > Bacteria > Betaproteobacteria > Ottowia)
Projected from a reference pathway through KEGG orthologs, so not all of it need apply to this organism.
Class: Genetic Information Processing > Information processing in viruses

Genes:
- J1M35_05140: peptidylprolyl isomerase [K03767; EC 5.2.1.8]
